Seed development

Organism: Zea mays ver5
Source: Plant Reactome R-ZMY-9623902; GO: seed development (GO:0048316)

Inferred computationally, by protein orthology, from the curated rice pathway; names of forms and residue numbers follow that pathway's proteins.

Part of: Reproductive structure development
Sub-pathways:
- Regulatory network of nutrient accumulation
- Regulation of seed size

Members (sub-pathways included) (172): Zm00001eb005220, Zm00001eb006610, Zm00001eb011010, Zm00001eb015660, Zm00001eb019600, Zm00001eb022440, Zm00001eb024290, Zm00001eb031970, Zm00001eb032760, Zm00001eb035030, Zm00001eb041780, Zm00001eb042990, Zm00001eb043960, Zm00001eb045640, Zm00001eb045890, Zm00001eb048270, Zm00001eb051710, Zm00001eb052290, Zm00001eb053930, Zm00001eb054980, Zm00001eb056050, Zm00001eb056340, Zm00001eb056870, Zm00001eb059460, Zm00001eb061450, Zm00001eb063700, Zm00001eb064210, Zm00001eb066640, Zm00001eb067270, Zm00001eb068900, Zm00001eb070230, Zm00001eb076420, Zm00001eb080570, Zm00001eb082150, Zm00001eb085030, Zm00001eb088740, Zm00001eb094420, Zm00001eb097730, Zm00001eb101410, Zm00001eb105640, Zm00001eb105760, Zm00001eb106160, Zm00001eb113030, Zm00001eb113790, Zm00001eb117950, Zm00001eb120370, Zm00001eb120750, Zm00001eb121410, Zm00001eb127680, Zm00001eb129570, Zm00001eb133000, Zm00001eb134690, Zm00001eb135550, Zm00001eb142540, Zm00001eb150590, Zm00001eb152940, Zm00001eb156210, Zm00001eb156910, Zm00001eb157270, Zm00001eb158690, Zm00001eb159060, Zm00001eb159340, Zm00001eb159720, Zm00001eb167080, Zm00001eb170540, Zm00001eb171700, Zm00001eb174180, Zm00001eb174590, Zm00001eb175150, Zm00001eb175190, Zm00001eb176800, Zm00001eb179490, Zm00001eb182260, Zm00001eb191370, Zm00001eb193850, Zm00001eb194550, Zm00001eb194640, Zm00001eb196240, Zm00001eb199090, Zm00001eb201570, Zm00001eb205080, Zm00001eb212620, Zm00001eb215560, Zm00001eb216260, Zm00001eb221620, Zm00001eb221860, Zm00001eb222830, Zm00001eb224680, Zm00001eb225570, Zm00001eb227240, Zm00001eb228530, Zm00001eb235570, Zm00001eb239550, Zm00001eb242610, Zm00001eb243930, Zm00001eb249050, Zm00001eb253350, Zm00001eb254490, Zm00001eb255540, Zm00001eb258220, Zm00001eb259660, Zm00001eb271530, Zm00001eb273540, Zm00001eb273840, Zm00001eb274530, Zm00001eb274560, Zm00001eb277250, Zm00001eb279740, Zm00001eb284310, Zm00001eb287400, Zm00001eb292830, Zm00001eb293610, Zm00001eb295580, Zm00001eb295830, Zm00001eb296990, Zm00001eb300650, Zm00001eb304130, Zm00001eb305810, Zm00001eb306410, Zm00001eb308980, Zm00001eb315910, Zm00001eb322280, Zm00001eb322950, Zm00001eb325190, Zm00001eb325550, Zm00001eb333590, Zm00001eb334310, Zm00001eb338190, Zm00001eb343460, Zm00001eb350370, Zm00001eb353810, Zm00001eb354200, Zm00001eb354380, Zm00001eb357830, Zm00001eb358740, Zm00001eb360250, Zm00001eb363810, Zm00001eb370810, Zm00001eb372180, Zm00001eb373970, Zm00001eb375570, Zm00001eb375720, Zm00001eb376100, Zm00001eb378140, Zm00001eb378590, Zm00001eb379440, Zm00001eb384820, Zm00001eb385280, Zm00001eb390580, Zm00001eb395310, Zm00001eb398120, Zm00001eb398420, Zm00001eb401510, Zm00001eb402460, Zm00001eb408800, Zm00001eb410760, Zm00001eb410780, Zm00001eb410800, Zm00001eb411480, Zm00001eb413160, Zm00001eb413290, Zm00001eb415530, Zm00001eb416150, Zm00001eb421340, Zm00001eb424290, Zm00001eb431240, Zm00001eb431920, Zm00001eb432720, Zm00001eb433020, Zm00001eb433460, Zm00001eb440220, Zm00001eb442280